Beta-glucuronidase (GUSB, UniProt A3KMY8)

Organism: Bos taurus
EC: 3.2.1.31

Function:
Plays an important role in the degradation of dermatan and keratan sulfates.

Reactions catalysed:
Bilirubin diglucuronide + Water => Urobilinogen + Alcohol
Isovalerylglucuronide + Water => D-Glucuronic acid + Alcohol
SN-38 Glucuronide + Water => SN-38 + D-Glucuronic acid